Organism: Zea mays Oh7B
Source: MaizeGDB_E2P2_Oh7B E2P2 pathway table (computationally predicted pathway/genome database)

Steps:
1. H2O + adenosine => D-ribofuranose + adenine (EC 3.2.2.7)
   enzyme: adenosine nucleosidase, encoded by Zm00038ab357850
2. adenine + 5-phospho-α-D-ribose 1-diphosphate => AMP + diphosphate (EC 2.4.2.7)
   enzyme: adenine phosphoribosyltransferase, encoded by Zm00038ab010110, Zm00038ab031650, Zm00038ab079970, Zm00038ab089720, Zm00038ab137720, Zm00038ab187260, Zm00038ab251870, Zm00038ab316190, Zm00038ab364260

Genes (10): Zm00038ab357850, Zm00038ab010110, Zm00038ab031650, Zm00038ab079970, Zm00038ab089720, Zm00038ab137720, Zm00038ab187260, Zm00038ab251870, Zm00038ab316190, Zm00038ab364260

The pathway described above is: adenine and adenosine salvage II

Identifier: PWY-6605
Synonyms: adenosine nucleosides salvage II
Pathway class: Adenine and Adenosine Salvage
Linked pathways: adenosine -> adenosine nucleotides degradation II
Evidence in the reference record: experimental

Summary (from the reference record of this pathway):
Adenosine nucleotides can be synthesized de novo. In that route AMP (AMP) is synthesized via inosine-5'-phosphate (IMP) and adenylo-succinate, which is converted to AMP by the action of adenylosuccinate lyase (see adenosine nucleotides de novo biosynthesis). Note that the free base adenine or the ribonucleoside adenosine are not produced via the de novo pathway. Many organisms can also recycle adenosine nucleotides by a combination of degradation and salvage pathways. The degradation pathways are responsible for the conversion of the nucleotides to the nucleoside (adenosine) and free base form (adenine), and further degradation to compounds that can be catabolized to basic building blocks (for example, see adenosine nucleotides degradation II). The pathway described here is found in both prokaryotic and eukaryotic organisms. In it the purine nucleoside is first hydrolyzed to ribose and an adenine base by nucleoside hydrolases. The bases are then converted to the mononucleotide form AMP by adenine-guanine phosphoribosyltransferase, which utilizes 5-phospho-α-D-ribose 1-diphosphate. The pathway has been described in both prokaryotes [PMID 4328693, 11027694] and green plants [PMID 861230, 12010467]. Other routes from adenosine to AMP are described in adenine and adenosine salvage I and adenine and adenosine salvage VI.
